Organism: Quadrisphaera setariae. Proteins placed by automatic annotation (unreviewed entries).

Sub-pathway: CoA from (R)-pantothenate
Step 1 of 5: pantothenate kinase (EC 2.7.1.33). Genes: coaA (FMM08_00725, A0A5C8ZMC5)
  (R)-pantothenate + ATP = (R)-4'-phosphopantothenate + ADP + H(+) [RHEA:16373]
Step 3 of 5: phosphopantothenoylcysteine decarboxylase (EC 4.1.1.36); phosphopantothenate--cysteine ligase (CTP) (EC 6.3.2.5). Genes: coaBC (FMM08_03985, A0A5C8ZJU8)
  N-[(R)-4-phosphopantothenoyl]-L-cysteine + H(+) = (R)-4'-phosphopantetheine + CO2 [RHEA:16793]
  (R)-4'-phosphopantothenate + L-cysteine + CTP = N-[(R)-4-phosphopantothenoyl]-L-cysteine + CMP + diphosphate + H(+) [RHEA:19397]
Step 4 of 5: pantetheine-phosphate adenylyltransferase (EC 2.7.7.3). Genes: coaD (FMM08_13815, A0A5C8ZDI6)
  (R)-4'-phosphopantetheine + ATP + H(+) = 3'-dephospho-CoA + diphosphate [RHEA:19801]
Step 5 of 5: dephospho-CoA kinase (EC 2.7.1.24). Genes: coaE (FMM08_04530, A0A5C8ZHY8)
  3'-dephospho-CoA + ATP = ADP + CoA + H(+) [RHEA:18245]

Pathway: coenzyme A biosynthesis (cofactor biosynthesis) in Quadrisphaera setariae.
